One subsystem of Halomonas_stevensii_CORRECTED (javiersolerasanchez/TFG_MicrobialCommunity), a genome-scale metabolic model of Vreelandella stevensii: 11 reactions and 11 genes.
The model file names no subsystems; reactions are grouped by the subsystem or pathway that their identifiers have in BiGG, VMH, KEGG or MetaCyc, so a group may be only a fragment of its pathway.

1. N6-Acetyl-LL-2,6-diaminoheptanedioate amidohydrolase, EC 3.5.1.47
   H2O + N-acetyl-LL-2,6-diaminopimelate <-> Acetate + LL-2,6-Diaminopimelate  (cytosol_0)
   Genes: fig|1177117.3.peg.1708 or fig|1177117.3.peg.2248 or fig|1177117.3.peg.2070

2. N-Succinyl-LL-2,6-diaminoheptanedioate amidohydrolase, EC 3.5.1.18
   H2O + N-Succinyl-L-2,6-diaminopimelate <-> Succinate + LL-2,6-Diaminopimelate  (cytosol_0)
   Genes: fig|1177117.3.peg.1796

3. LL-2,6-Diaminoheptanedioate 2-epimerase, EC 5.1.1.7
   LL-2,6-Diaminopimelate <-> meso-2,6-Diaminopimelate  (cytosol_0)
   Genes: fig|1177117.3.peg.2215

4. UDP-N-acetylmuramoyl-L-alanyl-D-glutamate:meso-2,6-, EC 6.3.2.13
   ATP + meso-2,6-Diaminopimelate + UDP-N-acetylmuramoyl-L-alanyl-D-glutamate -> ADP + Phosphate + H+ + UDP-N-acetylmuramoyl-L-alanyl-D-gamma-glutamyl-meso-2-6-diaminopimelate  (cytosol_0)
   Genes: fig|1177117.3.peg.249

5. UDP-N-acetylmuramoyl-L-alanyl-D-glutamyl-meso-2,6-, EC 6.3.2.10, 6.3.2.15
   ATP + Ala-Ala + UDP-N-acetylmuramoyl-L-alanyl-D-gamma-glutamyl-meso-2-6-diaminopimelate -> ADP + Phosphate + H+ + UDP-N-acetylmuramoyl-L-alanyl-D-glutamyl-6-carboxy-L-lysyl-D-alanyl- D-alanine  (cytosol_0)
   Genes: fig|1177117.3.peg.3362

6. meso-2,6-Diaminoheptanedioate carboxy-lyase, EC 4.1.1.20
   H+ + meso-2,6-Diaminopimelate -> CO2 + L-Lysine  (cytosol_0)
   Genes: fig|1177117.3.peg.2216

7. N-Succinyl-L-2,6-diaminoheptanedioate:2-ocoglytarate, EC 2.6.1.17
   2-Oxoglutarate + N-Succinyl-L-2,6-diaminopimelate <-> L-Glutamate + N-Succinyl-L-2-amino-6-oxopimelate  (cytosol_0)
   Genes: fig|1177117.3.peg.1793

8. rxn03012, EC 3.5.99.-
   L-2-Amino-6-oxopimelate -> H2O + H+ + tetrahydrodipicolinate  (cytosol_0)

9. Succinyl-CoA:2,3,4,5-tetrahydropyridine-2,6-dicarboxylate, EC 2.3.1.117
   H2O + Succinyl-CoA + tetrahydrodipicolinate -> CoA + N-Succinyl-L-2-amino-6-oxopimelate  (cytosol_0)
   Genes: fig|1177117.3.peg.1795

10. Reaction Added from: gene association: original name:2,3,4,5-Tetrahydrodipicolinate:NAD+ oxidoreductase added from:Halomonas_stevensii_SEED_model, EC 1.3.1.26
   NAD + tetrahydrodipicolinate <-> NADH + H+ + Dihydrodipicolinate  (cytosol_0)

11. 2,3,4,5-Tetrahydrodipicolinate:NADP+ oxidoreductase, EC 1.3.1.26
   NADP + tetrahydrodipicolinate <-> NADPH + H+ + Dihydrodipicolinate  (cytosol_0)
   Genes: fig|1177117.3.peg.2683

Genes: fig|1177117.3.peg.249, fig|1177117.3.peg.1795, fig|1177117.3.peg.1708, fig|1177117.3.peg.2248, fig|1177117.3.peg.2070, fig|1177117.3.peg.1793, fig|1177117.3.peg.1796, fig|1177117.3.peg.2215, fig|1177117.3.peg.3362, fig|1177117.3.peg.2216, fig|1177117.3.peg.2683

Subsystem: Lysine biosynthesis